Selenocysteinyl-tRNA(Sec) biosynthesis in Ancrocorticia populi

Class: Aminoacyl-tRNA biosynthesis. Proteins placed by automatic annotation (unreviewed entries).

Sub-pathway: L-seryl-tRNA(Sec) from L-serine and tRNA(Sec)
Step 1 of 1: serine--tRNA ligase (EC 6.1.1.11). Genes: serS (DD236_00965, A0A2V1K957)
  tRNA(Sec) + L-serine + ATP = L-seryl-tRNA(Sec) + AMP + diphosphate + H(+) [RHEA:42580]
  tRNA(Ser) + L-serine + ATP = L-seryl-tRNA(Ser) + AMP + diphosphate + H(+) [RHEA:12292]
